# Nucleotide excision repair - Centruroides vittatus (striped bark scorpion)
KEGG pathway cvs03420
Organism: Centruroides vittatus (striped bark scorpion) (Eukaryotes > Animals > other Arthropods > Chelicerates)
Projected from a reference pathway through KEGG orthologs, so not all of it need apply to this organism.
Only part of this genome's gene assignments is listed here.
Class: Genetic Information Processing > Replication and repair

Nucleotide excision repair (NER) is a mechanism to recognize and repair bulky DNA damage caused by compounds, environmental carcinogens, and exposure to UV-light. In humans hereditary defects in the NER pathway are linked to at least three diseases: xeroderma pigmentosum (XP), Cockayne syndrome (CS), and trichothiodystrophy (TTD). The repair of damaged DNA involves at least 30 polypeptides within two different sub-pathways of NER known as transcription-coupled repair (TCR-NER) and global genome repair (GGR-NER). TCR refers to the expedited repair of lesions located in the actively transcribed strand of genes by RNA polymerase II (RNAP II). In GGR-NER the first step of damage recognition involves XPC-hHR23B complex together with XPE complex (in prokaryotes, uvrAB complex). The following steps of GGR-NER and TCR-NER are similar.

## Genes
Cdk7 (136976156): cyclin-dependent kinase 7 [K02202; EC 2.7.11.22, 2.7.11.23]
PolE1 (136989228): DNA polymerase epsilon subunit 1 [K02324; EC 2.7.7.7]
PolE2 (136986376): DNA polymerase epsilon subunit 2 [K02325; EC 2.7.7.7]
136980084: DNA polymerase epsilon subunit 3-like [K02326; EC 2.7.7.7]
PolD1 (136987847): DNA polymerase delta subunit 1 [K02327; EC 2.7.7.7]
PolD2 (136977173): DNA polymerase delta subunit 2 [K02328]
136971686: DNA-directed RNA polymerase II subunit RPB1 [K03006; EC 2.7.7.6]
Polr2J (136980192): DNA-directed RNA polymerase II subunit RPB11 [K03008]
Polr2B (136983469): DNA-directed RNA polymerase II subunit RPB2 [K03010; EC 2.7.7.6]
Polr2C (136976324): DNA-directed RNA polymerase II subunit RPB3 [K03011]
Polr2D (136977031): DNA-directed RNA polymerase II subunit RPB4 [K03012]
Polr2E (136972095): DNA-directed RNA polymerases I, II, and III subunit RPABC1 [K03013]
Polr2F (136973366): DNA-directed RNA polymerases I, II, and III subunit RPABC2 [K03014]
Polr2G (136971308): DNA-directed RNA polymerase II subunit RPB7 [K03015]
Polr2H (136980975): DNA-directed RNA polymerases I, II, and III subunit RPABC3 [K03016]
Polr2I (136978382): DNA-directed RNA polymerase II subunit RPB9 [K03017]
Tfb1 (136978014): transcription initiation factor TFIIH subunit 1 [K03141]
Ssl1 (136986151): transcription initiation factor TFIIH subunit 2 [K03142]
Tfb4 (136973275): transcription initiation factor TFIIH subunit 3 [K03143]
mrn (136984524): transcription initiation factor TFIIH subunit 4 [K03144]
136983234: DNA polymerase delta subunit 3 [K03504]
PolE4 (136975665): DNA polymerase epsilon subunit 4 [K03506; EC 2.7.7.7]
Roc1a (136982268): E3 ubiquitin-protein ligase RBX1 [K03868; EC 2.3.2.32]
136982293: E3 ubiquitin-protein ligase RBX1 [K03868; EC 2.3.2.32]
136985627: proliferating cell nuclear antigen [K04802]
PCNA (136986955): proliferating cell nuclear antigen [K04802]
CycH (136987205): cyclin H [K06634]
RPA1 (136986702): replication factor A1 [K07466]
136969913: DNA excision repair protein ERCC-8 [K10570]
Cul4 (136983260): cullin 4 [K10609]
pic (136977201): DNA damage-binding protein 1 [K10610]
136990488: replication factor A3 [K10740]
DNAlig1 (136973675): DNA ligase 1 [K10747; EC 6.5.1.1, 6.5.1.6, 6.5.1.7]
Gnf1 (136985006): replication factor C subunit 1 [K10754]
RfC4 (136985041): replication factor C subunit 2/4 [K10755]
136986134: replication factor C subunit 2/4 [K10755]
RfC3 (136980158): replication factor C subunit 3/5 [K10756]
RfC38 (136988732): replication factor C subunit 3/5 [K10756]
136984556: xeroderma pigmentosum group C-complementing protein [K10838]
Rad23 (136975779): UV excision repair protein RAD23 [K10839]
136982486: DNA excision repair protein ERCC-6 [K10841]
Mat1 (136973132): CDK-activating kinase assembly factor MAT1 [K10842]
hay (136988269): DNA excision repair protein ERCC-3 [K10843; EC 5.6.2.4]
Xpd (136982370): DNA excision repair protein ERCC-2 [K10844; EC 5.6.2.3]
Xpac (136986648): DNA-repair protein complementing XP-A cells [K10847]
mei-9 (136972905): DNA excision repair protein ERCC-4 [K10848; EC 3.1.-.-]
Ercc1 (136983766): DNA excision repair protein ERCC-1 [K10849]
136981546: UV-stimulated scaffold protein A [K23720]
